A KEGG organism pathway
Organism: Legionella oakridgensis (Prokaryotes > Bacteria > other Gammaproteobacteria > Legionella)
The steps and any description are KEGG's general ones. This genome's genes are matched to them by orthology.

Reaction sequence 1
(1) Phosphoenolpyruvate + D-Erythrose 4-phosphate => 2-Dehydro-3-deoxy-D-arabino-heptonate 7-phosphate. Phosphoenolpyruvate + D-Erythrose 4-phosphate + H2O <=> 2-Dehydro-3-deoxy-D-arabino-heptonate 7-phosphate + Orthophosphate (R01826, EC 2.5.1.54). Catalysed by 3-deoxy-7-phosphoheptulonate synthase: Loa_02305.
(2) 2-Dehydro-3-deoxy-D-arabino-heptonate 7-phosphate => 3-Dehydroquinate. 2-Dehydro-3-deoxy-D-arabino-heptonate 7-phosphate <=> 3-Dehydroquinate + Orthophosphate (R03083, EC 4.2.3.4). Catalysed by 3-dehydroquinate synthase: Loa_01159.
(3) 3-Dehydroquinate <=> 3-Dehydroshikimate. 3-Dehydroquinate <=> 3-Dehydroshikimate + H2O (R03084, EC 4.2.1.10). Catalysed by 3-dehydroquinate dehydratase II: Loa_00777.
(4) 3-Dehydroshikimate <=> Shikimate. Shikimate + NADP+ <=> 3-Dehydroshikimate + NADPH + H+ (R02413, EC 1.1.1.25). Catalysed by shikimate dehydrogenase: Loa_02751.
(5) Shikimate => Shikimate 3-phosphate. ATP + Shikimate <=> ADP + Shikimate 3-phosphate (R02412, EC 2.7.1.71). Catalysed by shikimate kinase: Loa_01157, Loa_01158.
(6) Shikimate 3-phosphate <=> 5-O-(1-Carboxyvinyl)-3-phosphoshikimate. Phosphoenolpyruvate + Shikimate 3-phosphate <=> Orthophosphate + 5-O-(1-Carboxyvinyl)-3-phosphoshikimate (R03460, EC 2.5.1.19). Catalysed by 3-phosphoshikimate 1-carboxyvinyltransferase: aroA (Loa_01794).
(7) 5-O-(1-Carboxyvinyl)-3-phosphoshikimate => Chorismate. 5-O-(1-Carboxyvinyl)-3-phosphoshikimate <=> Chorismate + Orthophosphate (R01714, EC 4.2.3.5). Catalysed by chorismate synthase: Loa_00897.

Reaction sequence 2
(1) Chorismate => Anthranilate. Chorismate + Ammonia <=> Anthranilate + Pyruvate + H2O (R00985, EC 4.1.3.27). Catalysed by anthranilate synthase component II: Loa_01922; anthranilate synthase: Loa_01734. Alternatively: Chorismate + L-Glutamine <=> Anthranilate + Pyruvate + L-Glutamate (R00986, EC 4.1.3.27). Catalysed by anthranilate synthase component II: Loa_01922; anthranilate synthase: Loa_01734.
(2) Anthranilate <=> N-(5-Phospho-D-ribosyl)anthranilate. N-(5-Phospho-D-ribosyl)anthranilate + Diphosphate <=> Anthranilate + 5-Phospho-alpha-D-ribose 1-diphosphate (R01073, EC 2.4.2.18). Catalysed by anthranilate phosphoribosyltransferase: Loa_01923.
(3) N-(5-Phospho-D-ribosyl)anthranilate <=> 1-(2-Carboxyphenylamino)-1-deoxy-D-ribulose 5-phosphate (R03509, EC 5.3.1.24). Catalysed by phosphoribosylanthranilate isomerase: Loa_01958.
(4) 1-(2-Carboxyphenylamino)-1-deoxy-D-ribulose 5-phosphate <=> Indoleglycerol phosphate. 1-(2-Carboxyphenylamino)-1-deoxy-D-ribulose 5-phosphate <=> Indoleglycerol phosphate + CO2 + H2O (R03508, EC 4.1.1.48). Catalysed by indole-3-glycerol phosphate synthase: Loa_01924.
(5) Indoleglycerol phosphate <=> L-Tryptophan. L-Serine + Indoleglycerol phosphate <=> L-Tryptophan + D-Glyceraldehyde 3-phosphate + H2O (R02722, EC 4.2.1.20). Catalysed by tryptophan synthase alpha chain: Loa_01956; tryptophan synthase beta chain: Loa_01957.

Further reactions
- Phenylpyruvate <=> L-Phenylalanine. L-Phenylalanine + 2-Oxoglutarate <=> Phenylpyruvate + L-Glutamate (R00694, EC 2.6.1.1, 2.6.1.9). Catalysed by aspartate aminotransferase: Loa_02862; histidinol-phosphate aminotransferase: Loa_01063, Loa_01076.
- 3-(4-Hydroxyphenyl)pyruvate <=> L-Tyrosine. L-Tyrosine + 2-Oxoglutarate <=> 3-(4-Hydroxyphenyl)pyruvate + L-Glutamate (R00734, EC 2.6.1.1, 2.6.1.9). Catalysed by aspartate aminotransferase: Loa_02862; histidinol-phosphate aminotransferase: Loa_01063, Loa_01076.
- Indoleglycerol phosphate <=> Indole. Indoleglycerol phosphate <=> Indole + D-Glyceraldehyde 3-phosphate (R02340, EC 4.2.1.20). Catalysed by tryptophan synthase alpha chain: Loa_01956; tryptophan synthase beta chain: Loa_01957.
- Indole => L-Tryptophan. L-Serine + Indole <=> L-Tryptophan + H2O (R00674, EC 4.2.1.20). Catalysed by tryptophan synthase alpha chain: Loa_01956; tryptophan synthase beta chain: Loa_01957.
- L-Phenylalanine => L-Tyrosine. Tetrahydrobiopterin + L-Phenylalanine + Oxygen <=> Dihydrobiopterin + L-Tyrosine + H2O (R01795, EC 1.14.16.1). Catalysed by phenylalanine-4-hydroxylase: Loa_00825.

Name of this pathway: Phenylalanine, tyrosine and tryptophan biosynthesis - Legionella oakridgensis
KEGG pathway lok00400
Class: Metabolism > Amino acid metabolism

Modules complete in this genome
- Shikimate pathway, phosphoenolpyruvate + erythrose-4P => chorismate (M00022)
- Tryptophan biosynthesis, chorismate => tryptophan (M00023)
